Nitrate Reduction VIII (SMP0122255, PW123563)

Organism: Pseudomonas aeruginosa
Category: Metabolic
Propagated by homology from PW002092

Summary:
NADH dehydrogenase and nitrate reductase can form the anaerobic respiratory chain that can be used for transferring electrons from NADH to nitrate with proton-motive force across cytoplasmic membrane. In E. coli K-12, NDH-I and NDH-II is the two energy conserving NADH dehydrogenases that do not contribute to proton gradient; but both of the enzymes are involved in anaerobic nitrate respiration. NDH-I might be acted as proton pump for translocating 4H+ per NADH oxidised (2e-). In E. coli K-12, there are also two energy conserving (H+/e- = 1) nitrate reductases (nitrate reductase A (NRA) and nitrate reductase Z (NRZ)). Nitrate reductase A can express under the condition of high levels of nitrate in environment; while the expression of nitrate reductase Z doesn't depend on nitrate levels or anaerobiosis. Nitrate and hydrogen atom will be catalyzed to form nitrite and water during nitrate reduction.

Reactions and transport:
1. Nitrate [Cytosol] + 2 Hydrogen Ion [Cytosol] + "a menaquinol" [Inner Membrane] => Nitrite [Cytosol] + Water [Cytosol] + 2 Hydrogen Ion [Periplasmic Space] + "a menaquinone" [Inner Membrane]; catalysed by Nitrate Reductase (napA) in Inner Membrane
2. 4 Hydrogen Ion [Cytosol] + NADH [Cytosol] + 2 Hydrogen Ion [Cytosol] + "a menaquinone" [Inner Membrane] => 4 Hydrogen Ion [Periplasmic Space] + NAD [Cytosol] + Hydrogen Ion [Cytosol] + "a menaquinol" [Inner Membrane]; catalysed by NADH:quinone oxidoreductase I (nuoC, nuoB, nuoI, nuoA2, nuoH, nuoK) in Inner Membrane; EC 1.6.99.5

Proteins:
NADH-quinone oxidoreductase subunit I (nuoI, A6V4E1); NADH-quinone oxidoreductase subunit K (nuoK, A6V4D9); NADH-quinone oxidoreductase subunit C/D (nuoC, A6V4E7); NADH-quinone oxidoreductase subunit B (nuoB, B7VAR4); Periplasmic nitrate reductase (napA, A6V924); NADH-quinone oxidoreductase subunit H (nuoH, B7VAQ9); NADH-quinone oxidoreductase subunit A 2 (nuoA2, Q02L30)

Metabolites:
"a menaquinol"; "a menaquinone"; Hydrogen Ion; NAD; NADH; Nitrate; Nitrite; Water